Starch and sucrose metabolism - Sulfolobus acidocaldarius SUSAZ
KEGG pathway sacs00500
Organism: Sulfolobus acidocaldarius SUSAZ (Prokaryotes > Archaea > Thermoproteota > Sulfolobus)
The steps and any description are KEGG's general ones. This genome's genes are matched to them by orthology.
Class: Metabolism > Carbohydrate metabolism

[Trehalose biosynthesis, D-glucose-1P => trehalose (module M00565, partly present)]
Step 1: D-Glucose 1-phosphate => ADP-glucose. Reaction R00948. No gene is listed for this step.
Step 2: ADP-glucose => Amylose. ADP-glucose + Amylose <=> ADP + Amylose (R02421, EC 2.4.1.21). Catalysed by starch synthase: SUSAZ_05720.
Step 3: Amylose => Starch. Reaction R02110. No gene is listed for this step.
Step 4: Starch => Maltodextrin. Starch + n H2O <=> (n+1) Maltodextrin (R11261, EC 3.2.1.68). Catalysed by isoamylase: SUSAZ_06875.
Step 5: Maltodextrin <=> 1-alpha-D-[(1->4)-alpha-D-Glucosyl](n-1)-alpha-D-glucopyranoside (R01824, EC 5.4.99.15). Catalysed by (1->4)-alpha-D-glucan 1-alpha-D-glucosylmutase: SUSAZ_06870.
Step 6: 1-alpha-D-[(1->4)-alpha-D-Glucosyl](n-1)-alpha-D-glucopyranoside => alpha,alpha-Trehalose. 1-alpha-D-[(1->4)-alpha-D-Glucosyl](n-1)-alpha-D-glucopyranoside + H2O <=> alpha,alpha-Trehalose + Maltodextrin (R11256, EC 3.2.1.141). Catalysed by maltooligosyltrehalose trehalohydrolase: SUSAZ_06880.

[Further reactions]
Starch => D-Glucose 1-phosphate. Starch + Orthophosphate <=> Amylose + D-Glucose 1-phosphate (R02111, EC 2.4.1.1). Catalysed by glycogen phosphorylase: SUSAZ_01485.
D-Glucose + ADP-glucose => alpha,alpha-Trehalose. ADP-glucose + D-Glucose <=> alpha,alpha-Trehalose + ADP (R08946, EC 2.4.1.245). Catalysed by trehalose synthase: SUSAZ_08770.
D-Glucose + UDP-glucose => alpha,alpha-Trehalose. UDP-glucose + D-Glucose <=> alpha,alpha-Trehalose + UDP (R11306, EC 2.4.1.245). Catalysed by trehalose synthase: SUSAZ_08770.
Starch <=> Dextrin + Maltose (R02112, EC 3.2.1.1). Catalysed by alpha-amylase: SUSAZ_05715.
Maltose => D-Glucose. Maltose + H2O <=> 2 D-Glucose (R00028, EC 3.2.1.20). Catalysed by alpha-glucosidase: SUSAZ_05520.
Maltodextrin => Maltose. Maltodextrin + H2O <=> Maltose (R11262, EC 3.2.1.1). Catalysed by alpha-amylase: SUSAZ_05715.
Sucrose => D-Glucose + D-Fructose. Sucrose + H2O <=> D-Fructose + D-Glucose (R00801, EC 3.2.1.20). Catalysed by alpha-glucosidase: SUSAZ_05520.

[Other genes on the map]
SUSAZ_00760: phosphomannose isomerase [K28125; EC 5.1.3.42]
SUSAZ_03645: phosphoglucomutase [K28126; EC 5.4.2.13, 5.4.2.10]
